Organism: Cyanidioschyzon merolae

Inferred computationally, by protein orthology, from the curated rice pathway; names of forms and residue numbers follow that pathway's proteins.

Steps in order:

Reaction 1: Farnesyl-diphosphate farnesyltransferase
Equation: FAPP → PPi + PSQPP
Compartment: cytosol
Catalyst: CYME_CMG178C, obsolete farnesyl-diphosphate farnesyltransferase activity (EC 2.5.1.21)
Where:
  FAPP = 2-trans,6-trans-farnesyl diphosphate(3-)
  PSQPP = presqualene diphosphate
Leads to: step 2

Reaction 2: presqualene diphosphate+NAD(P)H->squalene+NAD(P)++diphosphate
Equation: PSQPP + NAD(P)H → SQNE + NAD(P)+ + PPi
Compartment: cytosol
Catalyst: CYME_CMG178C, obsolete farnesyl-diphosphate farnesyltransferase activity (EC 2.5.1.21)
Where:
  NAD(P)H = any of NADH, NADPH
  SQNE = squalene
  NAD(P)+ = any of NAD+, NADP+

Members (1): CYME_CMG178C

Name of the pathway: Cholesterol biosynthesis III (via desmosterol)
Plant Reactome R-CME-1119439; GO: obsolete cholesterol biosynthetic process via desmosterol (GO:0033489)

Parent pathway: Fatty acid and lipid metabolism